Pathway: Protein export - Petrotoga mobilis
KEGG pathway pmo03060
Organism: Petrotoga mobilis (Prokaryotes > Bacteria > Thermotogota > Petrotoga)
Projected from a reference pathway through KEGG orthologs, so not all of it need apply to this organism.
Class: Genetic Information Processing > Folding, sorting and degradation

## Genes
Pmob_0770: preprotein translocase, SecY subunit [K03076]
Pmob_0361: preprotein translocase, SecE subunit [K03073]
Pmob_0059: preprotein translocase, SecG subunit [K03075]
Pmob_1116: protein-export membrane protein SecD [K03072]
Pmob_1115: protein-export membrane protein SecF [K03074]
Pmob_1117: preprotein translocase, YajC subunit [K03210]
Pmob_0606: 60 kDa inner membrane insertion protein [K03217]
Pmob_0863: preprotein translocase, SecA subunit [K03070; EC 7.4.2.8]
Pmob_0319: signal recognition particle protein [K03106; EC 3.6.5.4]
ffs (Pmob_R0041): SRP RNA; RNA component of signal recognitionparticle [K01983]
Pmob_1714: signal recognition particle-docking protein FtsY [K03110]
Pmob_0326: signal peptidase I [K03100; EC 3.4.21.89]
Pmob_0735: lipoprotein signal peptidase [K03101; EC 3.4.23.36]
Pmob_0434: lipoprotein signal peptidase [K03101; EC 3.4.23.36]
